# Cell wall organisation > hemicellulose > xyloglucan > modification and degradation > 1,6-alpha-xylosidase

Organism: Oryza sativa Japonica Group
Source: MapMan bin assignment (MapMan store resource 541)

Genes assigned to this bin (1):
- LOC4325976 (alpha-xylosidase 1)

Identifier: 21.2.1.2.5
Parent bin: Cell wall organisation > hemicellulose > xyloglucan > modification and degradation
